Pentose and glucuronate interconversions - Massilia oculi
KEGG pathway mtim00040
Organism: Massilia oculi (Prokaryotes > Bacteria > Betaproteobacteria > Massilia)
Genes are placed on KEGG's reference pathway by orthology. The organism may not use every step.
Class: Metabolism > Carbohydrate metabolism

Reactions:
- UDP-glucose <=> UDP-glucuronate. UDP-glucose + H2O + 2 NAD+ <=> UDP-glucuronate + 2 NADH + 2 H+ (R00286, EC 1.1.1.22). Catalysed by UDPglucose 6-dehydrogenase: DIR46_13115.
- beta-D-Glucuronoside => D-Glucuronate. H2O + beta-D-Glucuronoside <=> D-Glucuronate + Alcohol (R01478, EC 3.2.1.31). Catalysed by beta-glucuronidase: DIR46_17980.
- D-Glucose 1-phosphate => UDP-glucose. UTP + D-Glucose 1-phosphate <=> Diphosphate + UDP-glucose (R00289, EC 2.7.7.9). Catalysed by UTP--glucose-1-phosphate uridylyltransferase: galU (DIR46_24255).
- L-Xylulose <=> L-Lyxose (R01906, EC 5.3.1.-). Catalysed by L-rhamnose isomerase / sugar isomerase: rhaI (DIR46_24690).
- D-Xylose => D-Xylonolactone. D-Xylose + NAD+ <=> D-Xylonolactone + NADH + H+ (R01429, EC 1.1.1.175). Catalysed by D-xylose 1-dehydrogenase: DIR46_22460, DIR46_06840, DIR46_00870.
- D-Xylonolactone <=> D-Xylonate. D-Xylonolactone + H2O <=> D-Xylonate (R02427, EC 3.1.1.110). Catalysed by xylono-1,5-lactonase: DIR46_22465.
- D-Xylonate <=> 2-Dehydro-3-deoxy-D-xylonate. D-Xylonate <=> 2-Dehydro-3-deoxy-D-xylonate + H2O (R02429, EC 4.2.1.82). Catalysed by xylonate dehydratase: DIR46_22470.
- 2,5-Dioxopentanoate => 2-Oxoglutarate. 2,5-Dioxopentanoate + NADP+ + H2O <=> 2-Oxoglutarate + NADPH + H+ (R00264, EC 1.2.1.26). Catalysed by 2,5-dioxopentanoate dehydrogenase: DIR46_25300, DIR46_00850.
- Pectate => 4-(4-Deoxy-alpha-D-gluc-4-enuronosyl)-D-galacturonate. Pectate <=> 4-(4-Deoxy-alpha-D-gluc-4-enuronosyl)-D-galacturonate + Pectate (R02361, EC 4.2.2.2). Catalysed by pectate lyase: DIR46_25275.
